Mycobactin biosynthesis in Zhihengliuella halotolerans

Class: Siderophore biosynthesis. Proteins placed by automatic annotation (unreviewed entries).

Other members. Genes: EV380_0293 (A0A4Q8AB05), EV380_1913 (A0A4Q8ADJ8)
